Glutathione metabolism in Paenibacillus silvestris

Class: Sulfur metabolism. Proteins placed by automatic annotation (unreviewed entries).

Member: glutathione gamma-glutamate hydrolase (EC 3.4.19.13); gamma-glutamyltransferase (EC 2.3.2.2). Genes: ggt (GQF01_00505, A0A6L8URK1)
  an S-substituted glutathione + H2O = an S-substituted L-cysteinylglycine + L-glutamate [RHEA:59468]
  glutathione + H2O = L-cysteinylglycine + L-glutamate [RHEA:28807]
  an N-terminal (5-L-glutamyl)-[peptide] + an alpha-amino acid = 5-L-glutamyl amino acid + an N-terminal L-alpha-aminoacyl-[peptide] [RHEA:23904]
